Organism: Cicer arietinum ICC4958
Source: Carietinum_icc4958Cyc enzyme list, placed on PMN pathways by enzyme name (computationally predicted pathway/genome database)

Steps:
1. pyridoxine 5'-phosphate + H2O => pyridoxine + phosphate (EC 3.1.3.74; location: periplasm (sensu Gram-negative Bacteria))
   no enzyme is linked to this step in the database
   follows step 2
2. ATP + pyridoxine => H+ + ADP + pyridoxine 5'-phosphate (EC 2.7.1.35)
   no enzyme is linked to this step in the database
   follows step 3, 4
3. dioxygen + pyridoxine 5'-phosphate => hydrogen peroxide + pyridoxal 5'-phosphate (EC 1.4.3.5)
   enzyme: pyridoxine 5'-phosphate oxidase, encoded by Ca_19290, Ca_15151
   follows step 4, 5
4. H+ + NADPH + pyridoxal <=> NADP+ + pyridoxine (EC 1.1.1.65)
   enzyme: pyridoxine 4-dehydrogenase, encoded by Ca_12915, Ca_14242
   follows step 5
5. pyridoxal + ATP => pyridoxal 5'-phosphate + H+ + ADP (EC 2.7.1.35)
   enzyme: pyridoxal kinase, encoded by Ca_03642
   follows step 9, 3
6. pyridoxamine 5'-phosphate + H2O => pyridoxamine + phosphate (EC 3.1.3.74)
   no enzyme is linked to this step in the database
   follows step 8, 7
7. ATP + pyridoxamine => H+ + ADP + pyridoxamine 5'-phosphate (EC 2.7.1.35)
   no enzyme is linked to this step in the database
   follows step 8
8. dioxygen + H2O + pyridoxamine 5'-phosphate => ammonium + hydrogen peroxide + pyridoxal 5'-phosphate (EC 1.4.3.5)
   enzyme: pyridoxamine 5'-phosphate oxidase, encoded by Ca_19290, Ca_15151
   follows step 6
9. pyridoxal 5'-phosphate + H2O => pyridoxal + phosphate (EC 3.1.3.74; location: periplasm (sensu Gram-negative Bacteria), cytosol)
   enzyme: pyridoxal phosphatase, encoded by Ca_00448, Ca_25010, Ca_25349, Ca_08201, Ca_08346, Ca_16820, Ca_10526, Ca_29845, Ca_18599
   follows step 5, 3

Genes (14): Ca_19290, Ca_15151, Ca_12915, Ca_14242, Ca_03642, Ca_00448, Ca_25010, Ca_25349, Ca_08201, Ca_08346, Ca_16820, Ca_10526, Ca_29845, Ca_18599

The pathway described above is: pyridoxal 5'-phosphate salvage II (plants)

Identifier: PWY-7204
Synonyms: vitamin B6 salvage (plants)
Pathway class: Vitamin B6 Biosynthesis
Evidence in the reference record: computational

Summary (from the reference record of this pathway):
Vitamin B6 is a group term for pyridoxal (PL), pyridoxine (PN), pyridoxamine (PM) and their 5'-phosphorylated derivatives pyridoxal 5'-phosphate (PLP), pyridoxine 5'-phosphate (PNP) and pyridoxamine 5'-phosphate (PMP) which are also referred to as vitamers. Plants, fungi and bacteria possess the biosynthetic capability to produce vitamin B6 via a de novo PLP biosynthesis [PMID 17822383] however auxotrophic organisms such as mammalians require the external uptake of the non-phosphorylated vitamers which are then being converted to PLP in the intracellular vitamin B6 salvage pathway [PMID 15483325]. Pyridoxal 5'-phosphate is considered the active form of vitamin B6 and is involved as essential cofactor in amino acid biosynthetic pathways [PMID 7840669] [PMID 11402193] [PMID 11344332] and a diversity of other enzymatic reactions [PMID 17512961] [PMID 19145213]. In plants, PLP is known as cofactor of various key enzymes which play a role in ethylene biosynthesis [PMID 10557240], chlorophyll and tetrapyrrole synthesis [PMID 12767809], de novo sphingolipid biosynthesis [PMID 11171191] and carbohydrate metabolism [PMID 6778873]. Moreover, vitamers have been shown to have antioxidant properties impeding the formation of reactive oxygen species (ROS) and are considered to be involved in stress response pathways [PMID 10687384] [PMID 17227548] [PMID 19903353] [PMID 19145213]. The vitamin B6 salvage pathway for plants is very similar to the bacterial variant (see pyridoxal 5'-phosphate salvage I). Three enzymes from plants catalyzing main reactions in the salvage pathway have been characterized so far. The non-phophorylated vitamers PL, PN, and PM are phosphorylated to PLP, PNP, and PMP through pyridoxal kinase(s). So far the phosphorylation of pyridoxal to pyridoxal 5'-phosphate has been demonstrated in wheat and Arabidopsis. Although not tested as substrates in these experiments it is expected that the pyridoxal kinase works likewise with pyridoxine and pyridoxamine [PMID 12244454] [PMID 15499907]. The reverse reactions catalyzed by phosphatases have been suggested based on homologues of microbial and animal genes that exist in plant genomes but no enzymes have been reported yet. The formed phosphorylated vitamers, i.e. pyridoxine 5'-phosphate and pyridoxamine 5'-phosphate are converted to pyridoxal 5'-phosphate by the catalytic action of pyridoxine/pyrimidine 5'-phosphate oxidases [PMID 17224143] [PMID 7138019]. In addition, a pyridoxal reductase from Arabidopsis has been purified that catalyzes the NADPH-dependent reduction of pyridoxal to pyridoxine [PMID 21533842]. Hence, it appears that plants, with the vitamin B6 salvage pathway, maintain pools of the various vitamers and possess the ability to generate and recycle non-phosphorylated and phosphorylated forms which upon demand generate the active vitamin B6 pyridoxal 5'-phosphate.
